Selenocompound metabolism in unclassified Gemmiger (metagenomic species pangenome msp_0418)
Subsystem of Gut microbiome atlas model msp_0418, a genome-scale metabolic model of unclassified Gemmiger (metagenomic species pangenome msp_0418). It holds 5 reactions.
The model file names no subsystems; reactions are grouped by the subsystem or pathway that their identifiers have in BiGG, VMH, KEGG or MetaCyc, so a group may be only a fragment of its pathway.

1. ATP:selenide, water phosphotransferase (rxn02569), EC 2.7.9.3
   H2O + ATP + Selenide <-> Phosphate + AMP + 2 H+ + Selenophosphate  (cytosol)

2. Selenomethionine methanethiol-lyase (deaminating) (rxn03263), EC 4.4.1.11
   H2O + Selenomethionine <-> NH3 + 2-Oxobutyrate + Methaneselenol  (cytosol)

3. O-Succinyl-L-homoserine succinate-lyase (adding cysteine) (rxn03383), EC 2.5.1.48
   Selenocysteine + O-Succinylhomoserine <-> Succinate + H+ + Selenocystathionine  (cytosol)

4. Selenocystathionine L-homocysteine-lyase (deaminating) (rxn03379), EC 4.4.1.8
   H2O + Selenocystathionine -> NH3 + Pyruvate + Selenohomocysteine  (cytosol)

5. O-Phosphorylhomoserine succinate-lyase (adding cysteine) (rxn06820), EC 2.5.1.48
   Selenocysteine + O-Phosphorylhomoserine <-> Phosphate + H+ + Selenocystathionine  (cytosol)